# Chromatin organisation > nucleosome remodeling > other chromatin remodeling activities > Rad54-like group

Organism: Musa acuminata
Source: MapMan bin assignment (PLAZA 5.0)

Chromatin organisation > nucleosome remodeling > other chromatin remodeling activities > Rad54-like group > chromatin remodeling factor (RAD54) (1):
Ma05_g26850

Chromatin organisation > nucleosome remodeling > other chromatin remodeling activities > Rad54-like group > chromatin remodeling factor (ATRX) (1):
Ma04_g31630

Identifier: 12.4.8.1
Parent bin: Chromatin organisation > nucleosome remodeling > other chromatin remodeling activities
Child terms with annotated genes: Chromatin organisation > nucleosome remodeling > other chromatin remodeling activities > Rad54-like group > chromatin remodeling factor (RAD54) (1); Chromatin organisation > nucleosome remodeling > other chromatin remodeling activities > Rad54-like group > chromatin remodeling factor (ATRX) (1)
